L-leucine biosynthesis in Macrococcus bovicus

Class: Amino-acid biosynthesis. Proteins placed by automatic annotation (unreviewed entries).

Sub-pathway: L-leucine from 3-methyl-2-oxobutanoate
Step 4 of 4: branched-chain-amino-acid transaminase (EC 2.6.1.42). Genes: ERX55_08780 (A0A4R6BZB3)
  L-isoleucine + 2-oxoglutarate = (S)-3-methyl-2-oxopentanoate + L-glutamate [RHEA:24801]
  L-valine + 2-oxoglutarate = 3-methyl-2-oxobutanoate + L-glutamate [RHEA:24813]
  L-leucine + 2-oxoglutarate = 4-methyl-2-oxopentanoate + L-glutamate [RHEA:18321]
